Organism: Triticum aestivum
Source: MapMan bin assignment (PLAZA 5.0)

Regulatory protein (3):
LOC123052920, LOC123045081, LOC123188877

Tethering factor (3):
- LOC123127615 (chromosome partition protein Smc)
- LOC123137359 (golgin subfamily B member 1)
- LOC123144711 (WEB family protein At4g27595, chloroplastic)

Regulatory protein (6):
LOC123187332, LOC123046305, LOC123054163, LOC123190054, LOC123043515, LOC123051384

Regulatory ATPase (3):
LOC123063420, LOC123140444, LOC123182658

Regulatory protein (4):
LOC123161876 LOC123168734 LOC123154972 LOC123162009

MapMan bin: Vesicle trafficking > post-Golgi trafficking > target membrane fusion > regulation
Identifier: 22.3.5.2
Parent bin: Vesicle trafficking > post-Golgi trafficking > target membrane fusion
Child terms with annotated genes: Vesicle trafficking > post-Golgi trafficking > target membrane fusion > regulation > regulatory protein (VPS45) (3); Vesicle trafficking > post-Golgi trafficking > target membrane fusion > regulation > tethering factor (TNO1) (3); Vesicle trafficking > post-Golgi trafficking > target membrane fusion > regulation > regulatory protein (TMS) (6); Vesicle trafficking > post-Golgi trafficking > target membrane fusion > regulation > regulatory ATPase (NSF/SEC18) (3); Vesicle trafficking > post-Golgi trafficking > target membrane fusion > regulation > regulatory protein (alpha-SNAP/SEC17) (4)
